Clusters of the STRING functional association network
Organism: Dentipellis fragilis

RNA-directed RNA polymerase complex: EVG20_g7976 (RNA-dependent RNA polymerase); EVG20_g7360 (RNA-dependent RNA polymerase); EVG20_g4194 (RNA-dependent RNA polymerase); EVG20_g4700 (Uncharacterized protein); EVG20_g3378 (Exonuclease domain-containing protein)
P granule, and Tudor domain: EVG20_g8754 (Uncharacterized protein); EVG20_g4249 (Tudor domain-containing protein); EVG20_g4372 (CS domain-containing protein); EVG20_g3186 (Helicase ATP-binding domain-containing protein); EVG20_g3185 (AAA_12 domain-containing protein); EVG20_g1302 (Uncharacterized protein); EVG20_g2391 (Uncharacterized protein); EVG20_g1692 (Uncharacterized protein); EVG20_g682 (Uncharacterized protein); EVG20_g715 (Uncharacterized protein)
P granule, and Tudor domain: EVG20_g3186 (Helicase ATP-binding domain-containing protein); EVG20_g1302 (Uncharacterized protein); EVG20_g1692 (Uncharacterized protein); EVG20_g682 (Uncharacterized protein); EVG20_g715 (Uncharacterized protein)
TPR and ankyrin repeat-containing protein 1, and AAA domain: EVG20_g11606 (UvrD-like helicase ATP-binding domain-containing protein); EVG20_g10077 (Uncharacterized protein); EVG20_g8592 (Uncharacterized protein); EVG20_g4347 (Uncharacterized protein); EVG20_g4858 (Uncharacterized protein); EVG20_g4365 (Uncharacterized protein)
Mixed, incl. Multicopper oxidase, and Pentose and glucuronate interconversions: EVG20_g11389 (Uncharacterized protein); EVG20_g11624 (Uncharacterized protein); EVG20_g11297 (Uncharacterized protein); EVG20_g10388 (DDE-1 domain-containing protein); EVG20_g10240 (Uncharacterized protein); EVG20_g10031 (Uncharacterized protein); EVG20_g9854 (Protein HIR); EVG20_g9737 (C3H1-type domain-containing protein); EVG20_g9536 (Uncharacterized protein); EVG20_g9540 (Uncharacterized protein); EVG20_g9774 (DDE-1 domain-containing protein); EVG20_g9172 (Uncharacterized protein); EVG20_g9428 (Uncharacterized protein); EVG20_g8895 (Peptidase A1 domain-containing protein); EVG20_g8732 (Uncharacterized protein); EVG20_g8149 (Uncharacterized protein); EVG20_g6787 (Uncharacterized protein); EVG20_g6369 (WD_REPEATS_REGION domain-containing protein); EVG20_g6257 (Uncharacterized protein); EVG20_g5953 (Uncharacterized protein); EVG20_g5559 (Uncharacterized protein); EVG20_g4818 (Peroxidase); EVG20_g4847 (Protein HIR); EVG20_g5691 (Uncharacterized protein); EVG20_g4960 (Uncharacterized protein); EVG20_g4386 (Uncharacterized protein); EVG20_g4262 (Peptidase_S9 domain-containing protein); EVG20_g4892 (Uncharacterized protein); EVG20_g4598 (Uncharacterized protein); EVG20_g3848 (RING-type domain-containing protein); EVG20_g4082 (Uncharacterized protein); EVG20_g3365 (Uncharacterized protein); EVG20_g3043 (Ammonium transporter); EVG20_g2835 (Uncharacterized protein); EVG20_g2112 (Protein-serine/threonine kinase); EVG20_g1495 (Uncharacterized protein); EVG20_g2440 (Glyco_hydro_79C domain-containing protein); EVG20_g1905 (Uncharacterized protein)
Mixed, incl. Multicopper oxidase, and Iron ion transmembrane transport: EVG20_g11624 (Uncharacterized protein); EVG20_g10031 (Uncharacterized protein); EVG20_g9536 (Uncharacterized protein); EVG20_g9540 (Uncharacterized protein); EVG20_g9428 (Uncharacterized protein); EVG20_g8895 (Peptidase A1 domain-containing protein); EVG20_g8732 (Uncharacterized protein); EVG20_g6787 (Uncharacterized protein); EVG20_g6257 (Uncharacterized protein); EVG20_g4818 (Peroxidase); EVG20_g5691 (Uncharacterized protein); EVG20_g4262 (Peptidase_S9 domain-containing protein); EVG20_g4598 (Uncharacterized protein); EVG20_g3848 (RING-type domain-containing protein); EVG20_g4082 (Uncharacterized protein); EVG20_g3043 (Ammonium transporter); EVG20_g2835 (Uncharacterized protein); EVG20_g2112 (Protein-serine/threonine kinase); EVG20_g1495 (Uncharacterized protein); EVG20_g2440 (Glyco_hydro_79C domain-containing protein)
Multicopper oxidase, and Iron ion transmembrane transport: EVG20_g10031 (Uncharacterized protein); EVG20_g9536 (Uncharacterized protein); EVG20_g9540 (Uncharacterized protein); EVG20_g9428 (Uncharacterized protein); EVG20_g8895 (Peptidase A1 domain-containing protein); EVG20_g8732 (Uncharacterized protein); EVG20_g6787 (Uncharacterized protein); EVG20_g6257 (Uncharacterized protein); EVG20_g4818 (Peroxidase); EVG20_g5691 (Uncharacterized protein); EVG20_g4262 (Peptidase_S9 domain-containing protein); EVG20_g4598 (Uncharacterized protein); EVG20_g1495 (Uncharacterized protein); EVG20_g2440 (Glyco_hydro_79C domain-containing protein)
Multicopper oxidase, and Hormone binding: EVG20_g9536 (Uncharacterized protein); EVG20_g9540 (Uncharacterized protein); EVG20_g8895 (Peptidase A1 domain-containing protein); EVG20_g8732 (Uncharacterized protein); EVG20_g6257 (Uncharacterized protein); EVG20_g4818 (Peroxidase); EVG20_g1495 (Uncharacterized protein); EVG20_g2440 (Glyco_hydro_79C domain-containing protein)
Mixed, incl. Integrase-like, catalytic domain superfamily, and DNA replication-independent chromatin assembly: EVG20_g11389 (Uncharacterized protein); EVG20_g11297 (Uncharacterized protein); EVG20_g10388 (DDE-1 domain-containing protein); EVG20_g10240 (Uncharacterized protein); EVG20_g9854 (Protein HIR); EVG20_g9737 (C3H1-type domain-containing protein); EVG20_g9774 (DDE-1 domain-containing protein); EVG20_g9172 (Uncharacterized protein); EVG20_g8149 (Uncharacterized protein); EVG20_g6369 (WD_REPEATS_REGION domain-containing protein); EVG20_g5953 (Uncharacterized protein); EVG20_g5559 (Uncharacterized protein); EVG20_g4847 (Protein HIR); EVG20_g4960 (Uncharacterized protein); EVG20_g4386 (Uncharacterized protein); EVG20_g4892 (Uncharacterized protein); EVG20_g3365 (Uncharacterized protein); EVG20_g1905 (Uncharacterized protein)
Mixed, incl. DNA replication-independent chromatin assembly, and CAF-1 complex: EVG20_g11297 (Uncharacterized protein); EVG20_g9854 (Protein HIR); EVG20_g9737 (C3H1-type domain-containing protein); EVG20_g6369 (WD_REPEATS_REGION domain-containing protein); EVG20_g5953 (Uncharacterized protein); EVG20_g4847 (Protein HIR); EVG20_g4960 (Uncharacterized protein); EVG20_g4386 (Uncharacterized protein); EVG20_g4892 (Uncharacterized protein); EVG20_g3365 (Uncharacterized protein); EVG20_g1905 (Uncharacterized protein)
DNA replication-independent chromatin assembly, and CAF-1 complex: EVG20_g9854 (Protein HIR); EVG20_g6369 (WD_REPEATS_REGION domain-containing protein); EVG20_g4847 (Protein HIR); EVG20_g4386 (Uncharacterized protein); EVG20_g4892 (Uncharacterized protein); EVG20_g3365 (Uncharacterized protein)
DDE transposase sub-family, and Integrase-like, catalytic domain superfamily: EVG20_g11389 (Uncharacterized protein); EVG20_g10388 (DDE-1 domain-containing protein); EVG20_g10240 (Uncharacterized protein); EVG20_g9774 (DDE-1 domain-containing protein); EVG20_g9172 (Uncharacterized protein); EVG20_g5559 (Uncharacterized protein)
Resolution of D-Loop Structures, and HDR through Single Strand Annealing (SSA): EVG20_g11635 (XPGI domain-containing protein); EVG20_g11036 (SAE2 domain-containing protein); EVG20_g10774 (Uncharacterized protein); EVG20_g9099 (Uncharacterized protein); EVG20_g8756 (DUF1767 domain-containing protein); EVG20_g8366 (Uncharacterized protein); EVG20_g8642 (Uncharacterized protein); EVG20_g8004 (3'-5' exonuclease domain-containing protein); EVG20_g7828 (Uncharacterized protein); EVG20_g7461 (Protein kinase domain-containing protein); EVG20_g7563 (Uncharacterized protein); EVG20_g7665 (Serine/threonine-protein kinase Tel1); EVG20_g7186 (3'-5' exonuclease domain-containing protein); EVG20_g6439 (Uncharacterized protein); EVG20_g6144 (Uncharacterized protein); EVG20_g6147 (Uncharacterized protein); EVG20_g5687 (Uncharacterized protein); EVG20_g5688 (C2H2-type domain-containing protein); EVG20_g5407 (Uncharacterized protein); EVG20_g5526 (Uncharacterized protein); EVG20_g5335 (Uncharacterized protein); EVG20_g5870 (Double-strand break repair protein); EVG20_g5422 (ATPase_AAA_core domain-containing protein); EVG20_g4823 (Uncharacterized protein); EVG20_g4749 (ERCC4 domain-containing protein); EVG20_g4408 (Uncharacterized protein); EVG20_g4124 (Uncharacterized protein); EVG20_g3279 (DNA topoisomerase); EVG20_g3493 (AAA_23 domain-containing protein); EVG20_g3013 (Uncharacterized protein); EVG20_g2183 (Uncharacterized protein); EVG20_g1940 (ATP-dependent DNA helicase); EVG20_g2154 (XPGI domain-containing protein); EVG20_g1125 (Uncharacterized protein); EVG20_g1946 (Rad51 domain-containing protein); EVG20_g1126 (Replication protein A subunit); EVG20_g1683 (BRCA-2_OB1 domain-containing protein); EVG20_g1251 (RECA_2 domain-containing protein); EVG20_g340 (RPA_C domain-containing protein); EVG20_g218 (Uncharacterized protein); EVG20_g143 (Peroxisomal membrane protein PEX16); EVG20_g342 (Uncharacterized protein); EVG20_g355 (BRCT domain-containing protein); EVG20_g381 (Uncharacterized protein); EVG20_g120 (DNA repair protein RAD51 homolog)
Mixed, incl. Mitotic recombination, and DNA damage checkpoint signaling: EVG20_g10774 (Uncharacterized protein); EVG20_g9099 (Uncharacterized protein); EVG20_g8756 (DUF1767 domain-containing protein); EVG20_g8366 (Uncharacterized protein); EVG20_g8642 (Uncharacterized protein); EVG20_g7828 (Uncharacterized protein); EVG20_g7461 (Protein kinase domain-containing protein); EVG20_g7563 (Uncharacterized protein); EVG20_g7665 (Serine/threonine-protein kinase Tel1); EVG20_g6439 (Uncharacterized protein); EVG20_g6144 (Uncharacterized protein); EVG20_g5687 (Uncharacterized protein); EVG20_g5688 (C2H2-type domain-containing protein); EVG20_g5407 (Uncharacterized protein); EVG20_g5526 (Uncharacterized protein); EVG20_g5335 (Uncharacterized protein); EVG20_g5870 (Double-strand break repair protein); EVG20_g5422 (ATPase_AAA_core domain-containing protein); EVG20_g4823 (Uncharacterized protein); EVG20_g4749 (ERCC4 domain-containing protein); EVG20_g4408 (Uncharacterized protein); EVG20_g4124 (Uncharacterized protein); EVG20_g3279 (DNA topoisomerase); EVG20_g3493 (AAA_23 domain-containing protein); EVG20_g3013 (Uncharacterized protein); EVG20_g2183 (Uncharacterized protein); EVG20_g1125 (Uncharacterized protein); EVG20_g1946 (Rad51 domain-containing protein); EVG20_g1126 (Replication protein A subunit); EVG20_g1683 (BRCA-2_OB1 domain-containing protein); EVG20_g1251 (RECA_2 domain-containing protein); EVG20_g340 (RPA_C domain-containing protein); EVG20_g218 (Uncharacterized protein); EVG20_g143 (Peroxisomal membrane protein PEX16); EVG20_g342 (Uncharacterized protein); EVG20_g355 (BRCT domain-containing protein); EVG20_g381 (Uncharacterized protein); EVG20_g120 (DNA repair protein RAD51 homolog)
Mixed, incl. Mitotic recombination, and DNA damage checkpoint signaling: EVG20_g8756 (DUF1767 domain-containing protein); EVG20_g8366 (Uncharacterized protein); EVG20_g8642 (Uncharacterized protein); EVG20_g7828 (Uncharacterized protein); EVG20_g7461 (Protein kinase domain-containing protein); EVG20_g7563 (Uncharacterized protein); EVG20_g7665 (Serine/threonine-protein kinase Tel1); EVG20_g6439 (Uncharacterized protein); EVG20_g6144 (Uncharacterized protein); EVG20_g5687 (Uncharacterized protein); EVG20_g5688 (C2H2-type domain-containing protein); EVG20_g5526 (Uncharacterized protein); EVG20_g5335 (Uncharacterized protein); EVG20_g5870 (Double-strand break repair protein); EVG20_g5422 (ATPase_AAA_core domain-containing protein); EVG20_g4749 (ERCC4 domain-containing protein); EVG20_g4408 (Uncharacterized protein); EVG20_g3279 (DNA topoisomerase); EVG20_g3493 (AAA_23 domain-containing protein); EVG20_g3013 (Uncharacterized protein); EVG20_g1125 (Uncharacterized protein); EVG20_g1946 (Rad51 domain-containing protein); EVG20_g1126 (Replication protein A subunit); EVG20_g1683 (BRCA-2_OB1 domain-containing protein); EVG20_g1251 (RECA_2 domain-containing protein); EVG20_g340 (RPA_C domain-containing protein); EVG20_g218 (Uncharacterized protein); EVG20_g143 (Peroxisomal membrane protein PEX16); EVG20_g342 (Uncharacterized protein); EVG20_g355 (BRCT domain-containing protein); EVG20_g381 (Uncharacterized protein); EVG20_g120 (DNA repair protein RAD51 homolog)
Resolution of D-Loop Structures, and DNA replication factor A complex: EVG20_g8756 (DUF1767 domain-containing protein); EVG20_g8366 (Uncharacterized protein); EVG20_g8642 (Uncharacterized protein); EVG20_g5687 (Uncharacterized protein); EVG20_g5688 (C2H2-type domain-containing protein); EVG20_g5526 (Uncharacterized protein); EVG20_g5335 (Uncharacterized protein); EVG20_g4749 (ERCC4 domain-containing protein); EVG20_g4408 (Uncharacterized protein); EVG20_g3279 (DNA topoisomerase); EVG20_g1125 (Uncharacterized protein); EVG20_g1946 (Rad51 domain-containing protein); EVG20_g1126 (Replication protein A subunit); EVG20_g1683 (BRCA-2_OB1 domain-containing protein); EVG20_g1251 (RECA_2 domain-containing protein); EVG20_g340 (RPA_C domain-containing protein); EVG20_g218 (Uncharacterized protein); EVG20_g342 (Uncharacterized protein); EVG20_g381 (Uncharacterized protein); EVG20_g120 (DNA repair protein RAD51 homolog)
Mixed, incl. DNA replication factor A complex, and RecQ family helicase-topoisomerase III complex: EVG20_g8756 (DUF1767 domain-containing protein); EVG20_g8366 (Uncharacterized protein); EVG20_g8642 (Uncharacterized protein); EVG20_g4749 (ERCC4 domain-containing protein); EVG20_g4408 (Uncharacterized protein); EVG20_g3279 (DNA topoisomerase); EVG20_g1125 (Uncharacterized protein); EVG20_g1126 (Replication protein A subunit); EVG20_g340 (RPA_C domain-containing protein); EVG20_g342 (Uncharacterized protein); EVG20_g381 (Uncharacterized protein)
Double-strand break repair via single-strand annealing, and Replication protein A C terminal: EVG20_g8366 (Uncharacterized protein); EVG20_g8642 (Uncharacterized protein); EVG20_g4749 (ERCC4 domain-containing protein); EVG20_g1125 (Uncharacterized protein); EVG20_g340 (RPA_C domain-containing protein); EVG20_g381 (Uncharacterized protein)
RecQ family helicase-topoisomerase III complex, and DNA replication factor A complex: EVG20_g8756 (DUF1767 domain-containing protein); EVG20_g4408 (Uncharacterized protein); EVG20_g3279 (DNA topoisomerase); EVG20_g1126 (Replication protein A subunit); EVG20_g342 (Uncharacterized protein)
Strand invasion, and Shu complex: EVG20_g5526 (Uncharacterized protein); EVG20_g5335 (Uncharacterized protein); EVG20_g1946 (Rad51 domain-containing protein); EVG20_g1683 (BRCA-2_OB1 domain-containing protein); EVG20_g1251 (RECA_2 domain-containing protein); EVG20_g120 (DNA repair protein RAD51 homolog)
Sensing of DNA Double Strand Breaks, and DNA damage checkpoint signaling: EVG20_g7828 (Uncharacterized protein); EVG20_g7461 (Protein kinase domain-containing protein); EVG20_g7665 (Serine/threonine-protein kinase Tel1); EVG20_g6439 (Uncharacterized protein); EVG20_g5870 (Double-strand break repair protein); EVG20_g5422 (ATPase_AAA_core domain-containing protein); EVG20_g3493 (AAA_23 domain-containing protein); EVG20_g3013 (Uncharacterized protein); EVG20_g143 (Peroxisomal membrane protein PEX16); EVG20_g355 (BRCT domain-containing protein)
DNA damage checkpoint signaling: EVG20_g7828 (Uncharacterized protein); EVG20_g7461 (Protein kinase domain-containing protein); EVG20_g7665 (Serine/threonine-protein kinase Tel1); EVG20_g6439 (Uncharacterized protein); EVG20_g355 (BRCT domain-containing protein)
Polymerase switching, and Epsilon DNA polymerase complex: EVG20_g9883 (Uncharacterized protein); FEN1 (Flap endonuclease 1); EVG20_g9295 (Uncharacterized protein); EVG20_g9578 (Uncharacterized protein); EVG20_g9045 (DNA polymerase epsilon catalytic subunit); EVG20_g8384 (Uncharacterized protein); EVG20_g7285 (UmuC domain-containing protein); EVG20_g6861 (Proliferating cell nuclear antigen); EVG20_g6859 (Replication factor C subunit 1); EVG20_g6509 (CBFD_NFYB_HMF domain-containing protein); EVG20_g6039 (DNA polymerase alpha subunit B); EVG20_g6272 (DNA polymerase epsilon catalytic subunit); EVG20_g4349 (AAA domain-containing protein); EVG20_g4139 (BHLH domain-containing protein); EVG20_g3677 (Uncharacterized protein); EVG20_g3625 (DNA polymerase); EVG20_g3364 (AAA domain-containing protein); EVG20_g3098 (DNA primase); EVG20_g2599 (DNA primase large subunit); EVG20_g1639 (AAA domain-containing protein); EVG20_g2816 (Uncharacterized protein); EVG20_g1256 (Uncharacterized protein); EVG20_g631 (DNA polymerase epsilon subunit); EVG20_g224 (AAA domain-containing protein); EVG20_g104 (DNA polymerase)
DNA polymerase complex: FEN1 (Flap endonuclease 1); EVG20_g9045 (DNA polymerase epsilon catalytic subunit); EVG20_g6509 (CBFD_NFYB_HMF domain-containing protein); EVG20_g6039 (DNA polymerase alpha subunit B); EVG20_g6272 (DNA polymerase epsilon catalytic subunit); EVG20_g3677 (Uncharacterized protein); EVG20_g3625 (DNA polymerase); EVG20_g3098 (DNA primase); EVG20_g2599 (DNA primase large subunit); EVG20_g2816 (Uncharacterized protein); EVG20_g1256 (Uncharacterized protein); EVG20_g631 (DNA polymerase epsilon subunit); EVG20_g104 (DNA polymerase)
DNA replication initiation: EVG20_g9045 (DNA polymerase epsilon catalytic subunit); EVG20_g6509 (CBFD_NFYB_HMF domain-containing protein); EVG20_g6039 (DNA polymerase alpha subunit B); EVG20_g6272 (DNA polymerase epsilon catalytic subunit); EVG20_g3625 (DNA polymerase); EVG20_g3098 (DNA primase); EVG20_g2599 (DNA primase large subunit); EVG20_g631 (DNA polymerase epsilon subunit)
Delta DNA polymerase complex, and XPG conserved site: FEN1 (Flap endonuclease 1); EVG20_g3677 (Uncharacterized protein); EVG20_g2816 (Uncharacterized protein); EVG20_g1256 (Uncharacterized protein); EVG20_g104 (DNA polymerase)
Rad17 RFC-like complex, and DNA clamp superfamily: EVG20_g9883 (Uncharacterized protein); EVG20_g9295 (Uncharacterized protein); EVG20_g8384 (Uncharacterized protein); EVG20_g7285 (UmuC domain-containing protein); EVG20_g6861 (Proliferating cell nuclear antigen); EVG20_g6859 (Replication factor C subunit 1); EVG20_g4349 (AAA domain-containing protein); EVG20_g4139 (BHLH domain-containing protein); EVG20_g3364 (AAA domain-containing protein); EVG20_g224 (AAA domain-containing protein)
Rad17 RFC-like complex: EVG20_g9883 (Uncharacterized protein); EVG20_g9295 (Uncharacterized protein); EVG20_g8384 (Uncharacterized protein); EVG20_g3364 (AAA domain-containing protein); EVG20_g224 (AAA domain-containing protein)
Error-free translesion synthesis, and AAA domain: EVG20_g9332 (Uncharacterized protein); EVG20_g9036 (Uncharacterized protein); EVG20_g4402 (UmuC domain-containing protein); EVG20_g1359 (Uncharacterized protein); EVG20_g1209 (DNA polymerase); EVG20_g1852 (Uncharacterized protein)
Mismatched DNA binding: EVG20_g11272 (DNA_mis_repair domain-containing protein); EVG20_g9258 (Uncharacterized protein); EVG20_g7060 (DNA mismatch repair protein); EVG20_g5618 (DNA mismatch repair protein); EVG20_g5332 (Uncharacterized protein); EVG20_g4701 (Uncharacterized protein); EVG20_g3567 (Uncharacterized protein); EVG20_g3870 (DNA_MISMATCH_REPAIR_2 domain-containing protein); EVG20_g4030 (Uncharacterized protein); EVG20_g3609 (DNA_mis_repair domain-containing protein); EVG20_g2859 (DNA_MISMATCH_REPAIR_2 domain-containing protein); EVG20_g2315 (DNA_MISMATCH_REPAIR_2 domain-containing protein); EVG20_g1664 (MutL_C domain-containing protein)
Meiotic mismatch repair, and DNA mismatch repair protein MutS, N-terminal: EVG20_g9258 (Uncharacterized protein); EVG20_g7060 (DNA mismatch repair protein); EVG20_g5618 (DNA mismatch repair protein); EVG20_g3870 (DNA_MISMATCH_REPAIR_2 domain-containing protein); EVG20_g3609 (DNA_mis_repair domain-containing protein)
Mismatch repair complex, and XPG conserved site: EVG20_g11272 (DNA_mis_repair domain-containing protein); EVG20_g3567 (Uncharacterized protein); EVG20_g4030 (Uncharacterized protein); EVG20_g2859 (DNA_MISMATCH_REPAIR_2 domain-containing protein); EVG20_g1664 (MutL_C domain-containing protein)
Mixed, incl. DNA replication preinitiation complex, and DNA replication origin binding: EVG20_g11118 (Uncharacterized protein); EVG20_g10492 (MCM domain-containing protein); EVG20_g9717 (Uncharacterized protein); EVG20_g9454 (Protein kinase domain-containing protein); EVG20_g9169 (Protein kinase domain-containing protein); EVG20_g9208 (Protein kinase domain-containing protein); EVG20_g8345 (BAH domain-containing protein); EVG20_g8346 (Origin recognition complex subunit 1); EVG20_g7906 (DBF4-type domain-containing protein); EVG20_g7531 (Protein kinase domain-containing protein); EVG20_g7607 (Uncharacterized protein); EVG20_g7401 (DNA helicase); EVG20_g7030 (DNA helicase); EVG20_g6195 (ORC_WH_C domain-containing protein); EVG20_g6386 (DNA replication complex GINS protein SLD5); EVG20_g6540 (AAA domain-containing protein); EVG20_g5217 (DNA helicase); EVG20_g3675 (Uncharacterized protein); EVG20_g3565 (Uncharacterized protein); EVG20_g2468 (Uncharacterized protein); EVG20_g2240 (Uncharacterized protein); EVG20_g2836 (AAA domain-containing protein); MCM7 (DNA replication licensing factor MCM7); EVG20_g2111 (WD_REPEATS_REGION domain-containing protein); EVG20_g1274 (Protein kinase domain-containing protein); EVG20_g892 (Uncharacterized protein); EVG20_g1271 (Protein kinase domain-containing protein); EVG20_g327 (Chromosome segregation in meiosis protein); EVG20_g1022 (DNA replication complex GINS protein PSF2)
DNA replication origin binding, and MCM OB domain: EVG20_g10492 (MCM domain-containing protein); EVG20_g9717 (Uncharacterized protein); EVG20_g9454 (Protein kinase domain-containing protein); EVG20_g9169 (Protein kinase domain-containing protein); EVG20_g9208 (Protein kinase domain-containing protein); EVG20_g8345 (BAH domain-containing protein); EVG20_g8346 (Origin recognition complex subunit 1); EVG20_g7906 (DBF4-type domain-containing protein); EVG20_g7531 (Protein kinase domain-containing protein); EVG20_g7401 (DNA helicase); EVG20_g7030 (DNA helicase); EVG20_g6195 (ORC_WH_C domain-containing protein); EVG20_g6540 (AAA domain-containing protein); EVG20_g5217 (DNA helicase); EVG20_g2468 (Uncharacterized protein); EVG20_g2240 (Uncharacterized protein); EVG20_g2836 (AAA domain-containing protein); MCM7 (DNA replication licensing factor MCM7)
DNA replication origin binding: EVG20_g10492 (MCM domain-containing protein); EVG20_g9717 (Uncharacterized protein); EVG20_g8345 (BAH domain-containing protein); EVG20_g8346 (Origin recognition complex subunit 1); EVG20_g7401 (DNA helicase); EVG20_g7030 (DNA helicase); EVG20_g6195 (ORC_WH_C domain-containing protein); EVG20_g6540 (AAA domain-containing protein); EVG20_g5217 (DNA helicase); EVG20_g2468 (Uncharacterized protein); EVG20_g2240 (Uncharacterized protein); EVG20_g2836 (AAA domain-containing protein); MCM7 (DNA replication licensing factor MCM7)
Regulation of DNA-templated DNA replication initiation: EVG20_g10492 (MCM domain-containing protein); EVG20_g7401 (DNA helicase); EVG20_g7030 (DNA helicase); EVG20_g6540 (AAA domain-containing protein); EVG20_g5217 (DNA helicase); EVG20_g2468 (Uncharacterized protein); MCM7 (DNA replication licensing factor MCM7)
Unwinding of DNA, and Replication fork protection: EVG20_g7607 (Uncharacterized protein); EVG20_g6386 (DNA replication complex GINS protein SLD5); EVG20_g3675 (Uncharacterized protein); EVG20_g892 (Uncharacterized protein); EVG20_g327 (Chromosome segregation in meiosis protein); EVG20_g1022 (DNA replication complex GINS protein PSF2)
Mixed, incl. NAD+ ADP-ribosyltransferase activity, and Nucleosomal DNA binding: EVG20_g11183 (Uncharacterized protein); EVG20_g10989 (H15 domain-containing protein); EVG20_g8748 (Uncharacterized protein); EVG20_g8485 (Poly [ADP-ribose] polymerase); EVG20_g6879 (Uncharacterized protein); EVG20_g5696 (H15 domain-containing protein); EVG20_g5662 (Uncharacterized protein); EVG20_g3218 (H15 domain-containing protein); EVG20_g1933 (Uncharacterized protein); EVG20_g1936 (Uncharacterized protein); EVG20_g785 (Uncharacterized protein); EVG20_g339 (Lipase_GDSL domain-containing protein); EVG20_g786 (Uncharacterized protein)
Nucleosomal DNA binding, and Protein poly-ADP-ribosylation: EVG20_g10989 (H15 domain-containing protein); EVG20_g6879 (Uncharacterized protein); EVG20_g3218 (H15 domain-containing protein); EVG20_g1933 (Uncharacterized protein); EVG20_g339 (Lipase_GDSL domain-containing protein)
